Fatty acids biosynthesis in Desulfoscipio gibsoniae DSM 7213

Genome GCF_000233715.2 (Clostridia); 11 of 15 orthologous groups present.

- AccB, Biotin carboxyl carrier protein (COG0511): DESGI_RS12485 (WP_006521749.1, 670 aa), DESGI_RS13620 (WP_006523568.1, 296 aa)
- FabD, Malonyl CoA-acyl carrier protein transacylase (COG0331; EC 2.3.1.39): DESGI_RS13380 (WP_006523617.1, 312 aa)
- FabH, 3-oxoacyl-[acyl-carrier-protein] synthase III (COG0332; EC 2.3.1.41;EC 2.3.1.180): DESGI_RS13390 (WP_006523615.1, 337 aa), DESGI_RS16290 (WP_006524580.1, 330 aa)
- FabG, 3-oxoacyl-[acyl-carrier-protein] reductase (COG1028; EC 1.1.1.100): DESGI_RS02220 (WP_006523511.1, 255 aa), DESGI_RS03040 (WP_006524656.1, 251 aa), DESGI_RS03045 (WP_006524655.1, 248 aa), DESGI_RS03155 (WP_015617910.1, 251 aa), DESGI_RS03160 (WP_006520870.1, 248 aa), DESGI_RS04180 (WP_006521081.1, 274 aa), DESGI_RS05425 (WP_006523687.1, 247 aa), DESGI_RS09340 (WP_006522590.1, 248 aa), DESGI_RS13375 (WP_006523618.1, 247 aa)
- FabA, 3-hydroxymyristoyl/3-hydroxydecanoyl-[acyl carrier protein] dehydratase (COG0764; EC 4.2.1.59): DESGI_RS20680 (WP_006521349.1, 147 aa)
- FabB, 3-oxoacyl-[acyl-carrier-protein] synthase (COG0304; EC 2.3.1.41): DESGI_RS13365 (WP_006523620.1, 417 aa)
- PaaJ, Acetyl-CoA acetyltransferase (COG0183; EC 2.3.1.9): DESGI_RS01960 (WP_006522831.1, 392 aa), DESGI_RS02230 (WP_006523509.1, 397 aa), DESGI_RS02260 (WP_006523503.1, 392 aa), DESGI_RS02420 (WP_006523469.1, 390 aa), DESGI_RS03035 (WP_006524657.1, 386 aa), DESGI_RS05430 (WP_006523688.1, 390 aa), DESGI_RS09150 (WP_006522551.1, 393 aa), DESGI_RS09345 (WP_006522591.1, 384 aa), DESGI_RS12965 (WP_006521848.1, 397 aa), DESGI_RS15830 (WP_006523338.1, 393 aa), DESGI_RS19085 (WP_006523796.1, 395 aa), DESGI_RS22220 (WP_006522256.1, 401 aa)
- FadB, 3-hydroxyacyl-CoA dehydrogenase (COG1250; EC 1.1.1.35): DESGI_RS01965 (WP_006522830.1, 807 aa), DESGI_RS02270 (WP_207638372.1, 283 aa), DESGI_RS02285 (WP_006523498.1, 285 aa), DESGI_RS02410 (WP_006523471.1, 287 aa), DESGI_RS06715 (WP_006522708.1, 285 aa), DESGI_RS09155 (WP_207638388.1, 282 aa), DESGI_RS11095 (WP_006524676.1, 289 aa), DESGI_RS12960 (WP_041285459.1, 285 aa), DESGI_RS19080 (WP_006523797.1, 408 aa), DESGI_RS22215 (WP_006522258.1, 284 aa)
- CaiD, Enoyl-CoA hydratase/carnithine racemase (COG1024; EC 4.2.1.17;EC 4.2.1.149): DESGI_RS01965 (WP_006522830.1, 807 aa), DESGI_RS02225 (WP_006523510.1, 259 aa), DESGI_RS02275 (WP_006523500.1, 258 aa), DESGI_RS02280 (WP_052543990.1, 256 aa), DESGI_RS02290 (WP_006523497.1, 260 aa), DESGI_RS02415 (WP_006523470.1, 259 aa), DESGI_RS03065 (WP_006524674.1, 255 aa), DESGI_RS03180 (WP_006520874.1, 255 aa), DESGI_RS06720 (WP_006522709.1, 259 aa), DESGI_RS08450 (WP_006522411.1, 260 aa), DESGI_RS09160 (WP_006522553.1, 260 aa), DESGI_RS09355 (WP_006522593.1, 376 aa), DESGI_RS09360 (WP_006522594.1, 254 aa), DESGI_RS11085 (WP_006524678.1, 259 aa), DESGI_RS12975 (WP_006521850.1, 259 aa), DESGI_RS19075 (WP_041284998.1, 252 aa), DESGI_RS24780 (WP_006520512.1, 48 aa), DESGI_RS24970 (WP_006522257.1, 49 aa)
- CaiA, Acyl-CoA dehydrogenase (COG1960; EC 1.3.99.-): DESGI_RS01955 (WP_015617899.1, 583 aa), DESGI_RS02215 (WP_006523512.1, 379 aa), DESGI_RS02265 (WP_006523502.1, 378 aa), DESGI_RS02375 (WP_006523479.1, 379 aa), DESGI_RS02470 (WP_006523459.1, 398 aa), DESGI_RS03060 (WP_015617909.1, 401 aa), DESGI_RS03175 (WP_006520873.1, 401 aa), DESGI_RS05440 (WP_006523690.1, 379 aa), DESGI_RS08435 (WP_006522408.1, 383 aa), DESGI_RS09130 (WP_006522546.1, 379 aa), DESGI_RS12970 (WP_006521849.1, 584 aa), DESGI_RS15835 (WP_006523339.1, 380 aa), DESGI_RS19070 (WP_006523799.1, 385 aa), DESGI_RS21915 (WP_006522319.1, 385 aa), DESGI_RS22225 (WP_006522255.1, 378 aa)
- AcpP, Acyl carrier protein (COG0236): DESGI_RS13370 (WP_006523619.1, 77 aa), DESGI_RS16285 (WP_041285619.1, 76 aa)
Not found in this genome: AccA (COG0825), AccC (COG0439), AccD (COG0777), FabI (COG0623)
